L-isoleucine biosynthesis in Lentilactobacillus parafarraginis F0439

Class: Amino-acid biosynthesis. Proteins placed by automatic annotation (unreviewed entries).

Sub-pathway: 2-oxobutanoate from L-threonine
Step 1 of 1: threonine ammonia-lyase (EC 4.3.1.19). Genes: ilvA (HMPREF9103_01572, G9ZPB8)
  L-threonine = 2-oxobutanoate + NH4(+) [RHEA:22108]

Sub-pathway: L-isoleucine from 2-oxobutanoate
Step 1 of 4: acetolactate synthase (EC 2.2.1.6). Genes: HMPREF9103_01574 (G9ZPC0)
  2 pyruvate + H(+) = (2S)-2-acetolactate + CO2 [RHEA:25249]
Step 2 of 4: ketol-acid reductoisomerase (NADP(+)) (EC 1.1.1.86); ketol-acid reductoisomerase [NAD(P)(+)] (EC 1.1.1.383). Genes: ilvC (HMPREF9103_01575, G9ZPC1)
  (2R)-2,3-dihydroxy-3-methylbutanoate + NADP(+) = (2S)-2-acetolactate + NADPH + H(+) [RHEA:22068]
  (2R,3R)-2,3-dihydroxy-3-methylpentanoate + NADP(+) = (S)-2-ethyl-2-hydroxy-3-oxobutanoate + NADPH + H(+) [RHEA:13493]
Step 3 of 4: dihydroxy-acid dehydratase (EC 4.2.1.9). Genes: ilvD (HMPREF9103_01632, G9ZPH8)
  (2R,3R)-2,3-dihydroxy-3-methylpentanoate = (S)-3-methyl-2-oxopentanoate + H2O [RHEA:27694]
  (2R)-2,3-dihydroxy-3-methylbutanoate = 3-methyl-2-oxobutanoate + H2O [RHEA:24809]
Step 4 of 4: branched-chain-amino-acid transaminase (EC 2.6.1.42). Genes: HMPREF9103_00376 (G9ZKX8), HMPREF9103_00377 (G9ZKX9)
  L-isoleucine + 2-oxoglutarate = (S)-3-methyl-2-oxopentanoate + L-glutamate [RHEA:24801]
  L-valine + 2-oxoglutarate = 3-methyl-2-oxobutanoate + L-glutamate [RHEA:24813]
  L-leucine + 2-oxoglutarate = 4-methyl-2-oxopentanoate + L-glutamate [RHEA:18321]
